EMBL GEMs Corynebacterium kutscheri DSM 20755: Tyrosine, Tryptophan, and Phenylalanine Metabolism
Organism: Corynebacterium kutscheri DSM 20755
17 reactions and 16 genes.
The model file names no subsystems; reactions are grouped by the subsystem or pathway that their identifiers have in BiGG, VMH, KEGG or MetaCyc, so a group may be only a fragment of its pathway.

- D-Erythrose 4-phosphate + H2O + Phosphoenolpyruvate => 2-Dehydro-3-deoxy-D-arabino-heptonate 7-phosphate + Phosphate in the cytosol. 3-deoxy-D-arabino-heptulosonate 7-phosphate synthetase (EC 2.5.1.54), encoded by WP_046441329.1.
- 2-Dehydro-3-deoxy-D-arabino-heptonate 7-phosphate => 3-Dehydroquinate + Phosphate in the cytosol. 3-dehydroquinate synthase (EC 4.2.3.4), encoded by WP_046439541.1.
- 3-Dehydroquinate => 3-Dehydroshikimate + H2O in the cytosol. 3-dehydroquinate dehydratase, irreversible (EC 4.2.1.10), encoded by WP_046441262.1.
- 3-Dehydroshikimate + H+ + NADPH <=> NADP+ + Shikimate in the cytosol. Shikimate dehydrogenase (EC 1.1.1.282), encoded by WP_046439545.1 or WP_046440083.1.
- ATP + Shikimate => ADP + H+ + Shikimate 5-phosphate in the cytosol. Shikimate kinase (EC 2.7.1.71), encoded by WP_046441264.1.
- Phosphoenolpyruvate + Shikimate 5-phosphate <=> 5-O-(1-Carboxyvinyl)-3-phosphoshikimate + Phosphate in the cytosol. 3-phosphoshikimate 1-carboxyvinyltransferase (EC 2.5.1.19), encoded by WP_083966390.1.
- 5-O-(1-Carboxyvinyl)-3-phosphoshikimate => Chorismate + Phosphate in the cytosol. Chorismate synthase (EC 4.2.3.5), encoded by WP_046439543.1.
- Chorismate + L-Glutamine => Anthranilate + L-Glutamate + H+ + Pyruvate in the cytosol. Anthranilate synthase (EC 4.1.3.27), encoded by WP_046440925.1 and WP_046440929.1.
- Anthranilate + 5-Phospho-alpha-D-ribose 1-diphosphate => Diphosphate + N-(5-Phospho-D-ribosyl)anthranilate in the cytosol. Anthranilate phosphoribosyltransferase (EC 2.4.2.18), encoded by WP_046440929.1.
- N-(5-Phospho-D-ribosyl)anthranilate => 1-(2-Carboxyphenylamino)-1-deoxy-D-ribulose 5-phosphate in the cytosol. Phosphoribosylanthranilate isomerase (irreversible) (EC 5.3.1.24), encoded by WP_046439843.1 or WP_046440930.1.
- 1-(2-Carboxyphenylamino)-1-deoxy-D-ribulose 5-phosphate + H+ => C'-(3-Indolyl)-glycerol 3-phosphate + CO2 + H2O in the cytosol. Indole-3-glycerol-phosphate synthase (EC 4.1.1.48), encoded by WP_046439837.1 or WP_046440930.1.
- C'-(3-Indolyl)-glycerol 3-phosphate + L-Serine => Glyceraldehyde 3-phosphate + H2O + L-Tryptophan in the cytosol. Tryptophan synthase (indoleglycerol phosphate) (EC 4.2.1.20), encoded by WP_046440932.1 and WP_046440934.1.
- C'-(3-Indolyl)-glycerol 3-phosphate => Glyceraldehyde 3-phosphate + Indole in the cytosol. Tryptophan synthase (indoleglycerol phosphate) (EC 4.2.1.20), encoded by WP_046440932.1 and WP_046440934.1.
- Indole + L-Serine => H2O + L-Tryptophan in the cytosol. Tryptophan synthase (indole) (EC 4.2.1.20), encoded by WP_046440932.1 and WP_046440934.1.
- 2-Oxoglutarate + L-Phenylalanine <=> L-Glutamate + Phenylpyruvate in the cytosol. Phenylalanine transaminase (EC 2.6.1.9), no gene assigned.
- Chorismate => Prephenate in the cytosol. Chorismate mutase (EC 5.4.99.5), no gene assigned.
- H+ + Prephenate => CO2 + H2O + Phenylpyruvate in the cytosol. Prephenate dehydratase (EC 4.2.1.91), encoded by WP_046440754.1.

Genes: WP_046440929.1, WP_046440925.1, WP_046439543.1, WP_046441329.1, WP_046439541.1, WP_046441262.1, WP_046439837.1, WP_046440930.1, WP_046440754.1, WP_046439843.1, WP_083966390.1, WP_046439545.1, WP_046440083.1, WP_046441264.1, WP_046440932.1, WP_046440934.1